A KEGG organism pathway
Organism: Streptomyces endophytica (Prokaryotes > Bacteria > Actinomycetota > Streptomyces)
Derived from the reference map by orthology, which does not show that the pathway is active here.

Reactions:
* Palmitoyl-CoA => Hexadecanoic acid. Palmitoyl-CoA + H2O <=> CoA + Hexadecanoic acid (R01274, EC 3.1.2.20). Catalysed by acyl-CoA thioesterase II: OJ254_26610.
* Octadecanoyl-[acyl-carrier protein] => Oleoyl-[acyl-carrier protein]. Octadecanoyl-[acyl-carrier protein] + 2 Reduced ferredoxin + Oxygen + 2 H+ <=> Oleoyl-[acyl-carrier protein] + 2 Oxidized ferredoxin + 2 H2O (R03370, EC 1.14.19.2). Catalysed by acyl-[acyl-carrier protein] desaturase: OJ254_14865.

This pathway is Biosynthesis of unsaturated fatty acids - Streptomyces endophytica.
KEGG pathway seng01040
Class: Metabolism > Lipid metabolism
